Siroheme biosynthesis in Clostridium manihotivorum

Class: Porphyrin-containing compound metabolism. Proteins placed by automatic annotation (unreviewed entries).

Other members. Genes: C1I91_22350 (A0A410DYK0)
